L-arginine degradation via ADI pathway in Egicoccus halophilus

Class: Amino-acid degradation. Proteins placed by automatic annotation (unreviewed entries).

Sub-pathway: carbamoyl phosphate from L-arginine
Step 1 of 2: arginine deiminase (EC 3.5.3.6). Genes: arcA (GCM10011354_17520, A0A8J3EUL5)
  L-arginine + H2O = L-citrulline + NH4(+) [RHEA:19597]
